One subsystem of AGORA2 Brachyspira aalborgi PC3053II, a genome-scale metabolic model of Brachyspira aalborgi PC3053II, version 2.01: 14 reactions and 21 genes.

1. acetaldehyde dehydrogenase (acetylating), EC 1.2.1.10
   Acetaldehyde + CoA + NAD+ <-> Acetyl-CoA + H+ + NADH  (cytosol)
   Genes: Brachyspira_aalborgi_PC3053II__.RAST.CDS.1967 or Brachyspira_aalborgi_PC3053II__.RAST.CDS.1966

2. Acetyl-CoA:carbon-dioxide ligase (ADP-forming), EC 6.4.1.2
   Acetyl-CoA + Carboxybiotin-carboxyl-carrier protein -> Holocarboxylase (biotin covalent bound to Lys residue of apoC) + Malonyl-CoA  (cytosol)
   Genes: Brachyspira_aalborgi_PC3053II__.RAST.CDS.562 and Brachyspira_aalborgi_PC3053II__.RAST.CDS.562

3. Pyruvate-flavodoxin oxidoreductase (EC 1.2.7.-), EC 1.2.7.1
   Acetyl-CoA + CO2 + Reduced ferredoxin <-> CoA + Oxidized ferredoxin + H+ + Pyruvate  (cytosol)
   Genes: Brachyspira_aalborgi_PC3053II__.RAST.CDS.2474 or Brachyspira_aalborgi_PC3053II__.RAST.CDS.2475 or Brachyspira_aalborgi_PC3053II__.RAST.CDS.2475 or Brachyspira_aalborgi_PC3053II__.RAST.CDS.2474

4. phosphotransacetylase, EC 2.3.1.8
   Acetyl-CoA + phosphate <-> Acetyl phosphate + CoA  (cytosol)
   Genes: Brachyspira_aalborgi_PC3053II__.RAST.CDS.2527

5. acetate kinase, EC 2.7.2.1
   Acetate + ATP <-> Acetyl phosphate + ADP  (cytosol)
   Genes: Brachyspira_aalborgi_PC3053II__.RAST.CDS.321

6. alcohol dehydrogenase (glycerol), EC 1.1.1.1
   D-Glyceraldehyde + H+ + NADH <-> Glycerol + NAD+  (cytosol)
   Genes: Brachyspira_aalborgi_PC3053II__.RAST.CDS.1237 or Brachyspira_aalborgi_PC3053II__.RAST.CDS.331 or Brachyspira_aalborgi_PC3053II__.RAST.CDS.1966 or Brachyspira_aalborgi_PC3053II__.RAST.CDS.1613 or Brachyspira_aalborgi_PC3053II__.RAST.CDS.1967

7. alcohol dehydrogenase (butanol), EC 1.1.1.-
   butanol + NAD+ <-> Butanal + H+ + NADH  (cytosol)
   Genes: Brachyspira_aalborgi_PC3053II__.RAST.CDS.2117 and unknown gene

8. Dihydroxyacetone phosphotransferase, EC 2.7.1.121
   glycerone + Phosphoenolpyruvate -> Dihydroxyacetone phosphate + Pyruvate  (cytosol)
   Genes: Brachyspira_aalborgi_PC3053II__.RAST.CDS.976 or Brachyspira_aalborgi_PC3053II__.RAST.CDS.976 or Brachyspira_aalborgi_PC3053II__.RAST.CDS.976 or Brachyspira_aalborgi_PC3053II__.RAST.CDS.977 or Brachyspira_aalborgi_PC3053II__.RAST.CDS.976 or Brachyspira_aalborgi_PC3053II__.RAST.CDS.978

9. L-Lactate dehydrogenase, irreversible
   2 Ferricytochrome c + L-lactate -> 2 Ferrocytochrome C + 2 H+ + Pyruvate  (cytosol)
   Genes: Brachyspira_aalborgi_PC3053II__.RAST.CDS.513 or Brachyspira_aalborgi_PC3053II__.RAST.CDS.2004 or Brachyspira_aalborgi_PC3053II__.RAST.CDS.1454 or Brachyspira_aalborgi_PC3053II__.RAST.CDS.875

10. L-Lactate dehydrogenase (ubiquinone), EC 1.1.2.3
   L-lactate + Ubiquinone-8 -> Pyruvate + Ubiquinol-8  (cytosol)
   Genes: Brachyspira_aalborgi_PC3053II__.RAST.CDS.875 or Brachyspira_aalborgi_PC3053II__.RAST.CDS.1454 or Brachyspira_aalborgi_PC3053II__.RAST.CDS.513 or Brachyspira_aalborgi_PC3053II__.RAST.CDS.2004

11. L-Lactate dehydrogenase (menaquinone), EC 1.1.2.3
   L-lactate + Menaquinone 8 -> Menaquinol 8 + Pyruvate  (cytosol)
   Genes: Brachyspira_aalborgi_PC3053II__.RAST.CDS.1454 or Brachyspira_aalborgi_PC3053II__.RAST.CDS.875 or Brachyspira_aalborgi_PC3053II__.RAST.CDS.2004 or Brachyspira_aalborgi_PC3053II__.RAST.CDS.513

12. Malic Enzyme (NADP), EC 1.1.1.40
   L-malate + NADP+ -> CO2 + NADPH + Pyruvate  (cytosol)
   Genes: Brachyspira_aalborgi_PC3053II__.RAST.CDS.693

13. Hydroxyacylglutathione Hydrolase, EC 3.1.2.6
   H2O + (R)-S-lactoylglutathionate(1-) -> Reduced glutathione + H+ + D-lactate  (cytosol)
   Genes: Brachyspira_aalborgi_PC3053II__.RAST.CDS.1215

14. Lactoylglutathione Lyase, EC 4.4.1.5
   Reduced glutathione + methylglyoxal -> (R)-S-lactoylglutathionate(1-)  (cytosol)
   Genes: Brachyspira_aalborgi_PC3053II__.RAST.CDS.73

Genes: Brachyspira_aalborgi_PC3053II__.RAST.CDS.1967, Brachyspira_aalborgi_PC3053II__.RAST.CDS.1966, Brachyspira_aalborgi_PC3053II__.RAST.CDS.562, Brachyspira_aalborgi_PC3053II__.RAST.CDS.321, Brachyspira_aalborgi_PC3053II__.RAST.CDS.1237, Brachyspira_aalborgi_PC3053II__.RAST.CDS.331, Brachyspira_aalborgi_PC3053II__.RAST.CDS.1613, Brachyspira_aalborgi_PC3053II__.RAST.CDS.2117, Brachyspira_aalborgi_PC3053II__.RAST.CDS.976, Brachyspira_aalborgi_PC3053II__.RAST.CDS.977, Brachyspira_aalborgi_PC3053II__.RAST.CDS.978, Brachyspira_aalborgi_PC3053II__.RAST.CDS.1215, Brachyspira_aalborgi_PC3053II__.RAST.CDS.73, Brachyspira_aalborgi_PC3053II__.RAST.CDS.513, Brachyspira_aalborgi_PC3053II__.RAST.CDS.2004, Brachyspira_aalborgi_PC3053II__.RAST.CDS.1454, Brachyspira_aalborgi_PC3053II__.RAST.CDS.875, Brachyspira_aalborgi_PC3053II__.RAST.CDS.693, Brachyspira_aalborgi_PC3053II__.RAST.CDS.2474, Brachyspira_aalborgi_PC3053II__.RAST.CDS.2475, Brachyspira_aalborgi_PC3053II__.RAST.CDS.2527

Subsystem: Pyruvate metabolism